A KEGG organism pathway
Organism: Erwinia persicina (Prokaryotes > Bacteria > Enterobacteria > Erwinia)
Derived from the reference map by orthology, which does not show that the pathway is active here.

## Reactions
  1-Hydroxymethylnaphthalene => 1-Naphthaldehyde. 1-Hydroxymethylnaphthalene + NAD+ <=> 1-Naphthaldehyde + NADH + H+ (R06917, EC 1.1.1.1). Catalysed by S-(hydroxymethyl)glutathione dehydrogenase / alcohol dehydrogenase: CI789_03725; acetaldehyde dehydrogenase / alcohol dehydrogenase: CI789_07175; alcohol dehydrogenase, propanol-preferring: CI789_07850.
  (2-Naphthyl)methanol => 2-Naphthaldehyde. (2-Naphthyl)methanol + NAD+ <=> 2-Naphthaldehyde + NADH + H+ (R06927, EC 1.1.1.1). Catalysed by S-(hydroxymethyl)glutathione dehydrogenase / alcohol dehydrogenase: CI789_03725; acetaldehyde dehydrogenase / alcohol dehydrogenase: CI789_07175; alcohol dehydrogenase, propanol-preferring: CI789_07850.

This pathway is Naphthalene degradation - Erwinia persicina.
KEGG pathway epe00626
Class: Metabolism > Xenobiotics biodegradation and metabolism
